One subsystem of 754.3 (emmamglass/Bacterial_Pathogens_GENRE_Database), a genome-scale metabolic model of Pasteurella dagmatis: 7 reactions and 12 genes.
The model file names no subsystems; reactions are grouped by the subsystem or pathway that their identifiers have in BiGG, VMH, KEGG or MetaCyc, so a group may be only a fragment of its pathway.
The model names genes by KEGG entries, such as baci:B1NLA3E_19170. These are probably homologs, not this organism's own genes.

1. dimethyl sulfide:menaquinone oxidoreductase, EC 1.8.5.3
   Methyl sulfide + mql7 + H2O <=> DMSO + Menaquinol  (cytosol)
   Genes: baci:B1NLA3E_19170 or aio:EXH44_05590 or pdag:4362423_01644 or pdag:4362423_01643 or pdag:4362423_01645 or vaf:D1115_21325

2. thiosulfate:cyanide sulfurtranserase, EC 2.8.1.1
   HCN + H2S2O3 <=> Thiocyanate + H+ + Sulfite  (cytosol)
   Genes: pdag:4362423_01795 or fcl:A4G17_09445

3. Sulfite oxidase, EC 1.8.3.1
   H2O + O2 + Sulfite => H2O2 + Sulfate + H+  (cytosol)
   Genes: pter:C2L65_44215

4. alkanesulfonate, reduced-FMN:oxygen oxidoreductase, EC 1.14.14.5
   Alkanesulfonate + O2 + FMNH2 <=> RCHO + H2O + FMN + Sulfite  (cytosol)
   Genes: pam:PANA_1376

5. 3'-Phospho-5'-Adenylyl Sulfate 3'-Phosphohydrolase, EC 3.1.3.7
   H2O + 3-phosphoadenylylsulfate => Phosphate + APS  (cytosol)
   Genes: pdag:4362423_01731

6. thiosulfate:6-decylubiquinone oxidoreductase, EC 1.8.5.2
   Decylubiquinone + 2 H2S2O3 <=> Decylubiquinol + Tetrathionate  (cytosol)
   Genes: nag:AArcMg_3529

7. sulfur:oxygen oxidoreductase (hydrogen-sulfide- and sulfite-forming), EC 1.13.11.55
   4 H2O + O2 + 4 S => 4 H+ + 2 Sulfite + 2 H2S  (cytosol)

Subsystem: Sulfur metabolism